Organism: Trichoderma gamsii. Proteins placed by automatic annotation (unreviewed entries).

Sub-pathway: CDP-diacylglycerol from sn-glycerol 3-phosphate
Step 3 of 3: phosphatidate cytidylyltransferase (EC 2.7.7.41). Genes: TGAM01_v203327 (A0A2P4ZTG3)
  a 1,2-diacyl-sn-glycero-3-phosphate + CTP + H(+) = a CDP-1,2-diacyl-sn-glycerol + diphosphate [RHEA:16229]

Not placed at a step:
Other members. Genes: TGAM01_v207810 (A0A2P4ZG84)

Pathway: CDP-diacylglycerol biosynthesis (phospholipid metabolism) in Trichoderma gamsii.
